# Coenzyme metabolism > chlorophyll metabolism > chlorophyll biosynthesis > protochlorophyllide oxidoreductase (POR) activities

Organism: Oryza sativa Japonica Group
Source: MapMan bin assignment (MapMan store resource 541)

Coenzyme metabolism > chlorophyll metabolism > chlorophyll biosynthesis > protochlorophyllide oxidoreductase (POR) activities > light-dependent POR (2):
- LOC4349004 (protochlorophyllide reductase B, chloroplastic-like)
- LOC4337415 (protochlorophyllide reductase A, chloroplastic-like)

Coenzyme metabolism > chlorophyll metabolism > chlorophyll biosynthesis > protochlorophyllide oxidoreductase (POR) activities > light-dependent POR chaperone (CPP1) (3):
- LOC4332290 (protein CHAPERONE-LIKE PROTEIN OF POR1, chloroplastic)
- LOC4345581 (protein CHAPERONE-LIKE PROTEIN OF POR1, chloroplastic)
- LOC4346927 (protein CHAPERONE-LIKE PROTEIN OF POR1, chloroplastic)

Identifier: 7.13.1.4
Parent bin: Coenzyme metabolism > chlorophyll metabolism > chlorophyll biosynthesis
Child terms with annotated genes: Coenzyme metabolism > chlorophyll metabolism > chlorophyll biosynthesis > protochlorophyllide oxidoreductase (POR) activities > light-dependent POR (2); Coenzyme metabolism > chlorophyll metabolism > chlorophyll biosynthesis > protochlorophyllide oxidoreductase (POR) activities > light-dependent POR chaperone (CPP1) (3)
